IMP biosynthesis via de novo pathway in Streptococcus hyointestinalis

Class: Purine metabolism. Proteins placed by automatic annotation (unreviewed entries).

Sub-pathway: IMP from 5-formamido-1-(5-phospho-D-ribosyl)imidazole-4-carboxamide
Step 1 of 1: IMP cyclohydrolase (EC 3.5.4.10); phosphoribosylaminoimidazolecarboxamide formyltransferase (EC 2.1.2.3). Genes: purH (NCTC12224_00436, A0A380K5S8)
  IMP + H2O = 5-formamido-1-(5-phospho-D-ribosyl)imidazole-4-carboxamide [RHEA:18445]
  (6R)-10-formyltetrahydrofolate + 5-amino-1-(5-phospho-beta-D-ribosyl)imidazole-4-carboxamide = 5-formamido-1-(5-phospho-D-ribosyl)imidazole-4-carboxamide + (6S)-5,6,7,8-tetrahydrofolate [RHEA:22192]

Sub-pathway: N(1)-(5-phospho-D-ribosyl)glycinamide from 5-phospho-alpha-D-ribose 1-diphosphate
Step 1 of 2: amidophosphoribosyltransferase (EC 2.4.2.14). Genes: purF (NCTC12224_00431, A0A380K5R5)
  5-phospho-beta-D-ribosylamine + L-glutamate + diphosphate = 5-phospho-alpha-D-ribose 1-diphosphate + L-glutamine + H2O [RHEA:14905]
Step 2 of 2: phosphoribosylamine--glycine ligase (EC 6.3.4.13). Genes: purD (NCTC12224_00500, A0A380K4T3)
  5-phospho-beta-D-ribosylamine + glycine + ATP = N(1)-(5-phospho-beta-D-ribosyl)glycinamide + ADP + phosphate + H(+) [RHEA:17453]

Sub-pathway: N(2)-formyl-N(1)-(5-phospho-D-ribosyl)glycinamide from N(1)-(5-phospho-D-ribosyl)glycinamide (10-formyl THF route)
Step 1 of 1: phosphoribosylglycinamide formyltransferase 1 (EC 2.1.2.2). Genes: purN (NCTC12224_00433, A0A380K3M5)
  N(1)-(5-phospho-beta-D-ribosyl)glycinamide + (6R)-10-formyltetrahydrofolate = N(2)-formyl-N(1)-(5-phospho-beta-D-ribosyl)glycinamide + (6S)-5,6,7,8-tetrahydrofolate + H(+) [RHEA:15053]

Sub-pathway: 5-amino-1-(5-phospho-D-ribosyl)imidazole from N(2)-formyl-N(1)-(5-phospho-D-ribosyl)glycinamide
Step 2 of 2: phosphoribosylformylglycinamidine cyclo-ligase (EC 6.3.3.1). Genes: purM (NCTC12224_00432, A0A380K4D8)
  2-formamido-N(1)-(5-O-phospho-beta-D-ribosyl)acetamidine + ATP = 5-amino-1-(5-phospho-beta-D-ribosyl)imidazole + ADP + phosphate + H(+) [RHEA:23032]

Sub-pathway: 5-amino-1-(5-phospho-D-ribosyl)imidazole-4-carboxylate from 5-amino-1-(5-phospho-D-ribosyl)imidazole (N5-CAIR route)
Step 1 of 2: 5-(carboxyamino)imidazole ribonucleotide synthase (EC 6.3.4.18). Genes: purK (NCTC12224_00502, A0A380K474)
  5-amino-1-(5-phospho-beta-D-ribosyl)imidazole + hydrogencarbonate + ATP = 5-carboxyamino-1-(5-phospho-D-ribosyl)imidazole + ADP + phosphate + 2 H(+) [RHEA:19317]
Step 2 of 2: 5-(carboxyamino)imidazole ribonucleotide mutase (EC 5.4.99.18). Genes: purE (NCTC12224_00501, A0A380K410)
  5-carboxyamino-1-(5-phospho-D-ribosyl)imidazole + H(+) = 5-amino-1-(5-phospho-D-ribosyl)imidazole-4-carboxylate [RHEA:13193]

Sub-pathway: 5-amino-1-(5-phospho-D-ribosyl)imidazole-4-carboxamide from 5-amino-1-(5-phospho-D-ribosyl)imidazole-4-carboxylate
Step 1 of 2: phosphoribosylaminoimidazolesuccinocarboxamide synthase (EC 6.3.2.6). Genes: purC (NCTC12224_00429, A0A380K3K4)
  5-amino-1-(5-phospho-D-ribosyl)imidazole-4-carboxylate + L-aspartate + ATP = (2S)-2-[5-amino-1-(5-phospho-beta-D-ribosyl)imidazole-4-carboxamido]succinate + ADP + phosphate + 2 H(+) [RHEA:22628]
Step 2 of 2: adenylosuccinate lyase (EC 4.3.2.2). Genes: purB (NCTC12224_00504, A0A380K660)
  (2S)-2-[5-amino-1-(5-phospho-beta-D-ribosyl)imidazole-4-carboxamido]succinate = 5-amino-1-(5-phospho-beta-D-ribosyl)imidazole-4-carboxamide + fumarate [RHEA:23920]
  N(6)-(1,2-dicarboxyethyl)-AMP = fumarate + AMP [RHEA:16853]
